Organism: Zea mays
Source: MapMan bin assignment (PLAZA 5.0)

Subcluster B (4):
- LOC100283041 (CTD-phosphatase-like protein)
- LOC100381584 (SCP1-like small phosphatase 4b)
- LOC100384823 (uncharacterized LOC100384823)
- LOC103651391 (SCP1-like small phosphatase 4b)

Subcluster D (1):
- LOC100502375 (uncharacterized LOC100502375)

Subcluster E (2):
- LOC100216776 (uncharacterized LOC100216776)
- LOC100282077 (uncharacterized LOC100282077)

Subcluster G (3):
- LOC100192475 (import inner membrane translocase subunit TIM50)
- LOC100274327 (uncharacterized LOC100274327)
- Zm00001eb303860

Subcluster H/CPL1-2 (3):
LOC100382420 LOC100383723 LOC100304282

Subcluster H/CPL3-4 (4):
LOC100283378, LOC100286085, LOC103652948, Zm00001eb257780

Subcluster I (3):
LOC103625877 LOC103632363 LOC103648289

Subcluster J (2):
Zm00001eb146120, LOC100282666

MapMan bin: Protein modification > phosphorylation > protein aspartate phosphatase superfamily > FCP phosphatase families
Identifier: 18.4.26.1
Parent bin: Protein modification > phosphorylation > protein aspartate phosphatase superfamily
Child terms with annotated genes: Protein modification > phosphorylation > protein aspartate phosphatase superfamily > FCP phosphatase families > subcluster B phosphatase (4); Protein modification > phosphorylation > protein aspartate phosphatase superfamily > FCP phosphatase families > subcluster D phosphatase (1); Protein modification > phosphorylation > protein aspartate phosphatase superfamily > FCP phosphatase families > subcluster E phosphatase (2); Protein modification > phosphorylation > protein aspartate phosphatase superfamily > FCP phosphatase families > subcluster G phosphatase (3); Protein modification > phosphorylation > protein aspartate phosphatase superfamily > FCP phosphatase families > subcluster H/CPL1-2 phosphatase (3); Protein modification > phosphorylation > protein aspartate phosphatase superfamily > FCP phosphatase families > subcluster H/CPL3-4 phosphatase (4); Protein modification > phosphorylation > protein aspartate phosphatase superfamily > FCP phosphatase families > subcluster I phosphatase (3); Protein modification > phosphorylation > protein aspartate phosphatase superfamily > FCP phosphatase families > subcluster J phosphatase (2)
